Pathway: Folate transport and metabolism - Mycobacterium liflandii
KEGG pathway mli04981
Organism: Mycobacterium liflandii (Prokaryotes > Bacteria > Actinomycetota > Mycobacterium)
Genes are placed on KEGG's reference pathway by orthology. The organism may not use every step.
Class: Organismal Systems > Digestive system

[Genes]
- dfrA (MULP_02123): dihydrofolate reductase DfrA [K00287; EC 1.5.1.3]
- metH (MULP_05058): 5-methyltetrahydrofolate--homocysteine methyltransferase, MetH [K00548; EC 2.1.1.13]
- thyA (MULP_02122): thymidylate synthase ThyA [K00560; EC 2.1.1.45]
- glyA2 (MULP_00181): serine hydroxymethyltransferase GlyA2 [K00600; EC 2.1.2.1]
- glyA1 (MULP_04590): glycine/serine hydroxymethyltransferase 1 GlyA1 [K00600; EC 2.1.2.1]
- MULP_04738: 5-formyltetrahydrofolate cyclo-ligase family protein [K01934; EC 6.3.3.2]
